Ubiquinone biosynthesis in Gammaproteobacteria bacterium LSUCC0057

Class: Cofactor biosynthesis. Proteins placed by automatic annotation (unreviewed entries).

Member: chorismate lyase (EC 4.1.3.40). Genes: ubiC (E3W66_06925, A0A4Y8UJK9)
  chorismate = 4-hydroxybenzoate + pyruvate [RHEA:16505]
Member: 4-hydroxybenzoate polyprenyltransferase (EC 2.5.1.39). Genes: ubiA (E3W66_06930, A0A4Y8UI48)
  all-trans-octaprenyl diphosphate + 4-hydroxybenzoate = 4-hydroxy-3-(all-trans-octaprenyl)benzoate + diphosphate [RHEA:27782]
Member: 2-methoxy-6-polyprenyl-1,4-benzoquinol methylase (EC 2.1.1.201); demethylmenaquinone methyltransferase (EC 2.1.1.163). Genes: ubiE (E3W66_04880, A0A4Y8UNJ4)
  a 2-methoxy-6-(all-trans-polyprenyl)benzene-1,4-diol + S-adenosyl-L-methionine = a 5-methoxy-2-methyl-3-(all-trans-polyprenyl)benzene-1,4-diol + S-adenosyl-L-homocysteine + H(+) [RHEA:28286]
  a 2-demethylmenaquinol + S-adenosyl-L-methionine = a menaquinol + S-adenosyl-L-homocysteine + H(+) [RHEA:42640]
Member: 4-hydroxy-3-polyprenylbenzoate decarboxylase (EC 4.1.1.98). Genes: ubiD (E3W66_07085, A0A4Y8UIL9)
  a 4-hydroxy-3-(all-trans-polyprenyl)benzoate + H(+) = a 2-(all-trans-polyprenyl)phenol + CO2 [RHEA:41680]
Member: 3-demethylubiquinol 3-O-methyltransferase (EC 2.1.1.64); 2-polyprenyl-6-hydroxyphenol methylase (EC 2.1.1.222). Genes: ubiG (E3W66_02125, A0A4Y8UKK2)
  a 3-demethylubiquinol + S-adenosyl-L-methionine = a ubiquinol + S-adenosyl-L-homocysteine + H(+) [RHEA:44380]
  a 3-(all-trans-polyprenyl)benzene-1,2-diol + S-adenosyl-L-methionine = a 2-methoxy-6-(all-trans-polyprenyl)phenol + S-adenosyl-L-homocysteine + H(+) [RHEA:31411]
Member: 3-demethoxyubiquinol 3-hydroxylase (EC 1.14.99.60). Genes: coq7 (E3W66_07230, A0A4Y8UK25)
  a 5-methoxy-2-methyl-3-(all-trans-polyprenyl)benzene-1,4-diol + AH2 + O2 = a 3-demethylubiquinol + A + H2O [RHEA:50908]
Other members. Genes: E3W66_07360 (A0A4Y8UJU3), ubiB (E3W66_04890, A0A4Y8UK82), ubiH (E3W66_07355, A0A4Y8UL92)
